Vesicle trafficking > post-Golgi trafficking > coat protein recruiting > ARF-GTPase
Miscanthus sinensis, MapMan bin assignment (PLAZA 5.0)

Identifier: 22.3.2.1
Parent bin: Vesicle trafficking > post-Golgi trafficking > coat protein recruiting

Genes assigned to this bin (21):
- Misin10G146500
- Misin05G310300
- Misin07G150400
- Misin03G081600
- Misin18G096600
- Misin17G183100
- Misin08G025300
- Misin05G121100
- Misin04G081400
- Misin10G146600
- Misin07G026600
- Misin16G178800
- Misin02G019300
- Misin01G264700
- Misin02G255100
- Misin07G455100
- Misin13G071900
- Misin06G103100
- Misin06G299500
- Misin01G032900
- Misin08G251100
